indole-3-acetate biosynthesis IV (bacteria)

Organism: Pseudomonas fluorescens SBW25
Source: PFLU216595Cyc 22.5 (computationally predicted pathway/genome database)

Identifier: PWY-5025
Synonyms: IAA biosynthesis IV (bacteria)
Pathway class: Auxin Biosynthesis
Evidence: computational

Reactions in order:
1. (indole-3-yl)acetonitrile + H2O => (indol-3-yl)acetamide (EC 4.2.1.84; RXN-7567)
   enzyme: nitrile hydratase subunit beta, encoded by nthB (PFLU_RS15640)
   enzyme: nitrile hydratase subunit alpha, encoded by nthA (PFLU_RS15635)
2. (indol-3-yl)acetamide + H2O => (indol-3-yl)acetate + ammonium (EC 3.5.1.4; RXNN-404)
   enzyme: amidase, encoded by PFLU_RS19480, PFLU_RS16850, PFLU_RS15630, PFLU_RS23415, PFLU_RS15890, PFLU_RS17355

Genes (8): nthB, nthA, PFLU_RS19480, PFLU_RS16850, PFLU_RS15630, PFLU_RS23415, PFLU_RS15890, PFLU_RS17355
